RNA processing > organelle machinery > RNA modification > C-to-U RNA editing > PPR-type RNA editing factor activities > RNA editing factor (MEF12)
Zea mays, MapMan bin assignment (MapMan store resource 537)

Identifier: 16.6.2.2.4.10
Parent bin: RNA processing > organelle machinery > RNA modification > C-to-U RNA editing > PPR-type RNA editing factor activities

Genes assigned to this bin (1):
- Zm00001d003047
